# Efferocytosis - Pseudoxanthomonas sp. SE1
KEGG pathway psse04148
Organism: Pseudoxanthomonas sp. SE1 (Prokaryotes > Bacteria > other Gammaproteobacteria > Pseudoxanthomonas)
Genes are placed on KEGG's reference pathway by orthology. The organism may not use every step.
Only part of this genome's gene assignments is listed here.
Class: Cellular Processes > Transport and catabolism

Genes:
  petA (OY559_04905): (GenBank) ubiquinol-cytochrome c reductase iron-sulfur subunit [K00411; EC 7.1.1.8]
  rocF (OY559_03075): (GenBank) arginase [K01476; EC 3.5.3.1]
